beta-Lactam resistance - Citrobacter tructae
KEGG pathway citz01501
Organism: Citrobacter tructae (Prokaryotes > Bacteria > Enterobacteria > Citrobacter)
Projected from a reference pathway through KEGG orthologs, so not all of it need apply to this organism.
Only part of this genome's gene assignments is listed here.
Class: Human Diseases > Drug resistance: antimicrobial

The beta-lactam antibiotics are the most widely used group of antibiotics, which exert their effect by interfering with the structural crosslinking of peptidoglycans in bacterial cell walls. Over the past decades, a rapid increase in the number of beta-lactam-resistant clinical isolates is observed. Bacterial resistance to beta-lactam antibiotics can be achieved by any of the following strategies: producing inactivating enzymes called beta-lactamases, altering the beta-lactam targets of penicillin-binding proteins (PBPs), reducing transport of beta-lactams into the periplasmic space via changes in porins, and using the mechanisms for exclusion of beta-lactams by way of efflux pumps. Resistance may result from intrinsic properties of organisms, through gene mutations, and through plasmid- and transposon-specified genes.

[Interactions and regulation (reference wiring, genes placed by orthology)]
* ompF activates beta-Lactam antibiotics.
* beta-Lactam antibiotics inhibits mrcA, mrdA, ftsI/E4Z61_13165 [ftsI] and the complex of acrA + tolC/mdtQ.
* beta-Lactam antibiotics indirectly activates ampG and oppB group (oppB, oppC, oppD, oppF).
* oppB group indirectly activates nagZ.
* ampG indirectly activates nagZ.
* ompC activates beta-Lactam antibiotics.
* blaCMY inhibits beta-Lactam antibiotics.

[Genes]
* nagZ (E4Z61_03165): beta-N-acetylhexosaminidase [K01207; EC 3.2.1.52]
* acrA (E4Z61_11220): membrane fusion protein, multidrug efflux system [K03585]
* ftsI (E4Z61_07170): peptidoglycan glycosyltransferase FtsI [K03587; EC 3.4.16.4]
* E4Z61_13165: peptidoglycan glycosyltransferase FtsI [K03587; EC 3.4.16.4]
* mrcA (E4Z61_18640): peptidoglycan glycosyltransferase/peptidoglycan DD-transpeptidase MrcA [K05366; EC 2.4.99.28, 3.4.16.4]
* mrdA (E4Z61_07775): penicillin-binding protein 2 [K05515; EC 3.4.16.4]
* mrdA (E4Z61_10405): peptidoglycan DD-transpeptidase MrdA [K05515; EC 3.4.16.4]
* ampG (E4Z61_11405): MFS transporter, PAT family, beta-lactamase induction signal transducer AmpG [K08218]
* ompC (E4Z61_01600): outer membrane pore protein C [K09475]
* ompF (E4Z61_09130): outer membrane pore protein F [K09476]
* oppF (E4Z61_06600): oligopeptide transport system ATP-binding protein [K10823]
* tolC (E4Z61_20495): outer membrane protein [K12340]
* oppB (E4Z61_06615): oligopeptide transport system permease protein [K15581]
* oppC (E4Z61_06610): oligopeptide transport system permease protein [K15582]
* oppD (E4Z61_06605): oligopeptide transport system ATP-binding protein [K15583]
* mdtQ (E4Z61_02040): outer membrane protein, multidrug efflux system [K18139]
* blaCMY (E4Z61_14800): CMY-2 family class C beta-lactamase [K19096; EC 3.5.2.6]
